A KEGG organism pathway
Organism: Bubalus kerabau (carabao) (Eukaryotes > Animals > Mammals > Artiodactyla)
Genes are placed on KEGG's reference pathway by orthology. The organism may not use every step.
Only part of this genome's gene assignments is listed here.

Reactions
  cis-4-Hydroxy-D-proline => 1-Pyrroline-4-hydroxy-2-carboxylate. cis-4-Hydroxy-D-proline + Oxygen <=> 1-Pyrroline-4-hydroxy-2-carboxylate + Hydrogen peroxide (R04221, EC 1.4.3.3). Catalysed by D-amino-acid oxidase: DAO (129629554).
  D-Ornithine => 5-Amino-2-oxopentanoic acid. D-Ornithine + H2O + Oxygen <=> 5-Amino-2-oxopentanoic acid + Ammonia + Hydrogen peroxide (R02457, EC 1.4.3.3). Catalysed by D-amino-acid oxidase: DAO.
  D-Arginine => 5-Guanidino-2-oxopentanoate. D-Arginine + H2O + Oxygen <=> 5-Guanidino-2-oxopentanoate + Ammonia + Hydrogen peroxide (R02923, EC 1.4.3.3). Catalysed by D-amino-acid oxidase: DAO.
  D-Aspartate => Oxaloacetate. D-Aspartate + H2O + Oxygen <=> Oxaloacetate + Ammonia + Hydrogen peroxide (R00359, EC 1.4.3.1). Catalysed by D-aspartate oxidase: DDO (129619816).
  D-Glutamine => D-Glutamate. D-Glutamine + H2O <=> D-Glutamate + Ammonia (R01579, EC 3.5.1.2). Catalysed by glutaminase: GLS (129646569), GLS2 (129650018).
  L-Serine <=> D-Serine (R00589, EC 5.1.1.18). Catalysed by serine racemase: SRR (129649480).
  D-Proline => 1-Pyrroline-2-carboxylate. D-Proline + Oxygen <=> 1-Pyrroline-2-carboxylate + Hydrogen peroxide (R02894, EC 1.4.3.3). Catalysed by D-amino-acid oxidase: DAO.

This pathway is D-Amino acid metabolism - Bubalus kerabau (carabao).
KEGG pathway bke00470
Class: Metabolism > Metabolism of other amino acids
